Organism: Davidia involucrata
Source: MapMan bin assignment (PLAZA 5.0)

Genes assigned to this bin (3):
- Dinv10561
- Dinv21807
- Dinv35433

MapMan bin: Vesicle trafficking > post-Golgi trafficking > target membrane fusion > regulation > regulatory protein (alpha-SNAP/SEC17)
Identifier: 22.3.5.2.5
Parent bin: Vesicle trafficking > post-Golgi trafficking > target membrane fusion > regulation
